Organism: Physcomitrium patens
Source: MapMan bin assignment (MapMan store resource 542)

Cytosolic pyrophosphatase (4):
pp3c3_18320v3.1, pp3c13_16700v3.1, pp3c3_18290v3.1, pp3c12_19710v3.1

Plastidial pyrophosphatase (3):
pp3c25_5130v3.1, pp3c5_20920v3.1, pp3c6_10750v3.1

Proton-translocating pyrophosphatase (3):
pp3c1_2170v3.1, pp3c1_2210v3.1, pp3c1_2220v3.1

MapMan bin: Multi-process regulation > pyrophosphate homeostasis
Identifier: 27.7
Parent bin: Multi-process regulation
Child terms with annotated genes: Multi-process regulation > pyrophosphate homeostasis > cytosolic pyrophosphatase (4); Multi-process regulation > pyrophosphate homeostasis > plastidial pyrophosphatase (3); Multi-process regulation > pyrophosphate homeostasis > proton-translocating pyrophosphatase (VHP1) (3)
